A KEGG organism pathway
Organism: Scyliorhinus torazame (cloudy catshark) (Eukaryotes > Animals > other Vertebrates > Cartilaginous fishes)
Projected from a reference pathway through KEGG orthologs, so not all of it need apply to this organism.
Only part of this genome's gene assignments is listed here.

## Reaction sequence 1 (genes listed for only part of it)
1. beta-D-Glucose 6-phosphate => D-Glucono-1,5-lactone 6-phosphate. Reaction R02736 or R10907.
2. D-Glucono-1,5-lactone 6-phosphate => 6-Phospho-D-gluconate. Reaction R02035.
3. 6-Phospho-D-gluconate => D-Ribulose 5-phosphate. 6-Phospho-D-gluconate + NADP+ <=> D-Ribulose 5-phosphate + CO2 + NADPH + H+ (R01528, EC 1.1.1.44). Catalysed by 6-phosphogluconate dehydrogenase: pgd (140392559). Alternatively: 6-Phospho-D-gluconate + NAD+ <=> D-Ribulose 5-phosphate + CO2 + NADH + H+ (R10221, EC 1.1.1.343). Catalysed by 6-phosphogluconate dehydrogenase: pgd.

## Further reactions
  D-Fructose 6-phosphate => D-Fructose 1,6-bisphosphate. ATP + D-Fructose 6-phosphate <=> ADP + D-Fructose 1,6-bisphosphate (R00756, EC 2.7.1.11). Catalysed by 6-phosphofructokinase 1: 140424825.
  D-Fructose 1,6-bisphosphate <=> D-Glyceraldehyde 3-phosphate. D-Fructose 1,6-bisphosphate <=> Glycerone phosphate + D-Glyceraldehyde 3-phosphate (R01068, EC 4.1.2.13). Catalysed by fructose-bisphosphate aldolase, class I: 140387028.
  D-Ribose 5-phosphate <=> 5-Phospho-alpha-D-ribose 1-diphosphate. ATP + D-Ribose 5-phosphate <=> AMP + 5-Phospho-alpha-D-ribose 1-diphosphate (R01049, EC 2.7.6.1). Catalysed by ribose-phosphate pyrophosphokinase: 140428066.
  D-Fructose 1,6-bisphosphate => D-Fructose 6-phosphate. D-Fructose 1,6-bisphosphate + H2O <=> D-Fructose 6-phosphate + Orthophosphate (R00762, EC 3.1.3.11). Catalysed by fructose-1,6-bisphosphatase I: 140429559.
  alpha-D-Ribose 1-phosphate <=> D-Ribose 5-phosphate (R01057, EC 5.4.2.2). Catalysed by phosphoglucomutase: pgm1 (140426411).

The pathway described above: Pentose phosphate pathway - Scyliorhinus torazame (cloudy catshark)
KEGG pathway stoz00030
Class: Metabolism > Carbohydrate metabolism

The pentose phosphate pathway is a process of glucose turnover that produces NADPH as reducing equivalents and pentoses as essential parts of nucleotides. There are two different phases in the pathway. One is irreversible oxidative phase in which glucose-6P is converted to ribulose-5P by oxidative decarboxylation, and NADPH is generated. The other is reversible non-oxidative phase in which phosphorylated sugars are interconverted to generate xylulose-5P, ribulose-5P, and ribose-5P. Phosphoribosyl pyrophosphate (PRPP) formed from ribose-5P is an activated compound used in the biosynthesis of histidine and purine/pyrimidine nucleotides. This pathway map also shows the Entner-Doudoroff pathway where 6-P-gluconate is dehydrated and then cleaved into pyruvate and glyceraldehyde-3P.

## Modules complete in this genome
  PRPP biosynthesis, ribose-5P => PRPP (M00005)
